# Pentose and glucuronate interconversions - Cellulosilyticum lentocellum
KEGG pathway cle00040
Organism: Cellulosilyticum lentocellum (Prokaryotes > Bacteria > Clostridia > Cellulosilyticum)
Derived from the reference map by orthology, which does not show that the pathway is active here.
Class: Metabolism > Carbohydrate metabolism

[Glucuronate degradation, glucuronate => pyruvate + glyceraldehyde-3P (module M00061, complete in this genome)]
1) D-Glucuronate <=> D-Fructuronate (R01482, EC 5.3.1.12). Catalysed by glucuronate isomerase: Clole_1214.
2) D-Fructuronate <=> D-Mannonate. D-Mannonate + NAD+ <=> D-Fructuronate + NADH + H+ (R02454, EC 1.1.1.57). Catalysed by fructuronate reductase: Clole_0561.
3) D-Mannonate <=> 2-Dehydro-3-deoxy-D-gluconate. D-Mannonate <=> 2-Dehydro-3-deoxy-D-gluconate + H2O (R05606, EC 4.2.1.8). Catalysed by mannonate dehydratase: Clole_0560.
4) 2-Dehydro-3-deoxy-D-gluconate <=> 2-Dehydro-3-deoxy-6-phospho-D-gluconate. ATP + 2-Dehydro-3-deoxy-D-gluconate <=> ADP + 2-Dehydro-3-deoxy-6-phospho-D-gluconate (R01541, EC 2.7.1.45). Catalysed by 2-dehydro-3-deoxygluconokinase: Clole_3855, Clole_3856.
5) 2-Dehydro-3-deoxy-6-phospho-D-gluconate <=> Pyruvate + D-Glyceraldehyde 3-phosphate. 2-Dehydro-3-deoxy-6-phospho-D-gluconate <=> D-Glyceraldehyde 3-phosphate + Pyruvate (R05605, EC 4.1.2.14). Catalysed by 2-dehydro-3-deoxyphosphogluconate aldolase / (4S)-4-hydroxy-2-oxoglutarate aldolase: Clole_3857.

[Galacturonate degradation, bacteria, galacturonate => pyruvate + glyceraldehyde-3P (module M00631, complete in this genome)]
1) D-Galacturonate <=> D-Tagaturonate (R01983, EC 5.3.1.12). Catalysed by glucuronate isomerase: Clole_1214.
2) D-Tagaturonate => D-Altronate. D-Altronate + NAD+ <=> D-Tagaturonate + NADH + H+ (R02555, EC 1.1.1.58). Catalysed by tagaturonate reductase: Clole_1216.
3) D-Altronate => 2-Dehydro-3-deoxy-D-gluconate. D-Altronate <=> 2-Dehydro-3-deoxy-D-gluconate + H2O (R01540, EC 4.2.1.7). Catalysed by altronate hydrolase: Clole_1217.
4) 2-Dehydro-3-deoxy-D-gluconate <=> 2-Dehydro-3-deoxy-6-phospho-D-gluconate. Reaction R01541 (Clole_3855, Clole_3856), as in step 4 of module M00061.
5) 2-Dehydro-3-deoxy-6-phospho-D-gluconate <=> Pyruvate + D-Glyceraldehyde 3-phosphate. Reaction R05605 (Clole_3857), as in step 5 of module M00061.

[Further reactions]
  UDP-glucose <=> UDP-glucuronate. UDP-glucose + H2O + 2 NAD+ <=> UDP-glucuronate + 2 NADH + 2 H+ (R00286, EC 1.1.1.22). Catalysed by UDPglucose 6-dehydrogenase: Clole_3792.
  D-Xylulose <=> D-Xylulose 5-phosphate. ATP + D-Xylulose <=> ADP + D-Xylulose 5-phosphate (R01639, EC 2.7.1.17). Catalysed by xylulokinase: Clole_0025.
  Pectin => Pectate. Pectin + n H2O <=> n Methanol + Pectate (R02362, EC 3.1.1.11). Catalysed by pectinesterase: Clole_2811, Clole_1221.
  Digalacturonate => D-Galacturonate. Digalacturonate + H2O <=> 2 D-Galacturonate (R07413, EC 3.2.1.67). Catalysed by galacturan 1,4-alpha-galacturonidase: Clole_3971, Clole_0606.
  D-Glucose 1-phosphate => UDP-glucose. UTP + D-Glucose 1-phosphate <=> Diphosphate + UDP-glucose (R00289, EC 2.7.7.9). Catalysed by UTP--glucose-1-phosphate uridylyltransferase: Clole_3827.
  D-Xylose <=> D-Xylulose (R01432, EC 5.3.1.5). Catalysed by xylose isomerase: Clole_0026.
  Pectate => 4-(4-Deoxy-alpha-D-gluc-4-enuronosyl)-D-galacturonate. Pectate <=> 4-(4-Deoxy-alpha-D-gluc-4-enuronosyl)-D-galacturonate + Pectate (R02361, EC 4.2.2.2, 4.2.2.9). Catalysed by pectate lyase: Clole_0688; pectate disaccharide-lyase: Clole_0686.
  5-Dehydro-4-deoxy-D-glucuronate <=> (4S)-4,6-Dihydroxy-2,5-dioxohexanoate (R04383, EC 5.3.1.17). Catalysed by 4-deoxy-L-threo-5-hexosulose-uronate ketol-isomerase: Clole_1219.
  2-Dehydro-3-deoxy-D-gluconate <=> (4S)-4,6-Dihydroxy-2,5-dioxohexanoate. 2-Dehydro-3-deoxy-D-gluconate + NAD+ <=> (4S)-4,6-Dihydroxy-2,5-dioxohexanoate + NADH + H+ (R01542, EC 1.1.1.127). Catalysed by 2-dehydro-3-deoxy-D-gluconate 5-dehydrogenase: Clole_4233, Clole_1218.
  D-Ribulose 5-phosphate <=> D-Xylulose 5-phosphate (R01529, EC 5.1.3.1). Catalysed by ribulose-phosphate 3-epimerase: Clole_1781.
  L-Arabinose <=> L-Ribulose (R01761, EC 5.3.1.4). Catalysed by L-arabinose isomerase: Clole_0501.
  L-Ribulose 5-phosphate <=> L-Xylulose 5-phosphate (R03244, EC 5.1.3.22). Catalysed by L-ribulose-5-phosphate 3-epimerase: Clole_4029.
  L-Ribulose 5-phosphate <=> D-Xylulose 5-phosphate (R05850, EC 5.1.3.4). Catalysed by L-ribulose-5-phosphate 4-epimerase: Clole_0503.

[Modules complete in this genome]
  Glucuronate degradation, glucuronate => pyruvate + glyceraldehyde-3P (M00061)
  Galacturonate degradation, bacteria, galacturonate => pyruvate + glyceraldehyde-3P (M00631)
